EMBL GEMs Magnetofaba australis IT 1: Fructose and mannose metabolism
Organism: Magnetofaba australis IT 1
3 reactions and 5 genes.
The model file names no subsystems; reactions are grouped by the subsystem or pathway that their identifiers have in BiGG, VMH, KEGG or MetaCyc, so a group may be only a fragment of its pathway.

1. D Fructose 1 phosphate D glyceraldehyde 3 phosphate lyase (FBA2), EC 4.1.2.13
   D-Fructose 1-phosphate <=> Dihydroxyacetone phosphate + D-Glyceraldehyde  (cytosol)
   Genes: WP_085442365.1 or WP_085444792.1

2. Mannose 1 phosphate guanylyltransferase (MAN1PT), EC 2.7.7.13
   GTP + H+ + D-Mannose 1-phosphate => GDP-D-mannose + Diphosphate  (cytosol)
   Genes: WP_085441836.1 or WP_085445759.1

3. D sorbitol dehydrogenase  D fructose producing (SBTD_D2), EC 1.1.1.15
   Nicotinamide adenine dinucleotide + D-Sorbitol => D-Fructose + H+ + Nicotinamide adenine dinucleotide - reduced  (cytosol)
   Genes: WP_085446750.1

Genes: WP_085442365.1, WP_085444792.1, WP_085441836.1, WP_085445759.1, WP_085446750.1